Putative Transporters in Gordonia rhizosphera NBRC 16068
Subsystem of EMBL GEMs Gordonia rhizosphera NBRC 16068, a genome-scale metabolic model of Gordonia rhizosphera NBRC 16068. It holds 3 reactions and 1 gene.
The model file names no subsystems; reactions are grouped by the subsystem or pathway that their identifiers have in BiGG, VMH, KEGG or MetaCyc, so a group may be only a fragment of its pathway.

- Cyanate [extracellular space] + H+ [extracellular space] => Cyanate [cytosol] + H+ [cytosol]. Cyanate transport via proton symport, no gene assigned.
- 3-hydroxycinnamic acid [extracellular space] + H+ [extracellular space] <=> 3-hydroxycinnamic acid [cytosol] + H+ [cytosol]. 3-hydroxycinnamic acid transport via proton symport, reversible, encoded by WP_006337998.1.
- 3-(3-hydroxy-phenyl)propionate [extracellular space] + H+ [extracellular space] <=> 3-(3-hydroxy-phenyl)propionate [cytosol] + H+ [cytosol]. 3-(3-hydroxyphenyl)propionate transport via proton symport, reversible, encoded by WP_006337998.1.